Glycine, serine and threonine metabolism - Vespula pensylvanica (western yellowjacket)
KEGG pathway vps00260
Organism: Vespula pensylvanica (western yellowjacket) (Eukaryotes > Animals > Insects > Hymenoptera)
Genes are placed on KEGG's reference pathway by orthology. The organism may not use every step.
Class: Metabolism > Amino acid metabolism

Serine is derived from 3-phospho-D-glycerate, an intermediate of glycolysis, and glycine is derived from serine. Threonine is an essential amino acid, which animals cannot synthesize. In bacteria and plants, threonine is derived from aspartate.

Serine biosynthesis, glycerate-3P => serine (module M00020, complete in this genome)
(1) 3-Phospho-D-glycerate <=> 3-Phosphonooxypyruvate. 3-Phospho-D-glycerate + NAD+ <=> 3-Phosphonooxypyruvate + NADH + H+ (R01513, EC 1.1.1.95). Catalysed by D-3-phosphoglycerate dehydrogenase / 2-oxoglutarate reductase: 122634649.
(2) 3-Phosphonooxypyruvate <=> O-Phospho-L-serine. O-Phospho-L-serine + 2-Oxoglutarate <=> 3-Phosphonooxypyruvate + L-Glutamate (R04173, EC 2.6.1.52). Catalysed by phosphoserine aminotransferase: 122637330.
(3) O-Phospho-L-serine => L-Serine. O-Phospho-L-serine + H2O <=> L-Serine + Orthophosphate (R00582, EC 3.1.3.3). Catalysed by phosphoserine phosphatase: aay (122631827).

Glycine cleavage system (module M00621, complete in this genome)
(1) Glycine + Lipoylprotein <=> [Protein]-S8-aminomethyldihydrolipoyllysine + CO2 (R03425, EC 1.4.4.2). Catalysed by glycine cleavage system P protein (glycine dehydrogenase): 122634052.
(2) [Protein]-S8-aminomethyldihydrolipoyllysine + Tetrahydrofolate <=> Dihydrolipoylprotein + 5,10-Methylenetetrahydrofolate + Ammonia (R04125, EC 2.1.2.10). Catalysed by glycine cleavage system T protein (aminomethyltransferase): 122632253.
(3) Dihydrolipoylprotein => Lipoylprotein. Dihydrolipoylprotein + NAD+ <=> Lipoylprotein + NADH + H+ (R03815, EC 1.8.1.4). Catalysed by dihydrolipoyl dehydrogenase: 122635787.
(4) From the substrate of step 2: Glycine + Tetrahydrofolate => Ammonia + 5,10-Methylenetetrahydrofolate. Glycine + Tetrahydrofolate + NAD+ <=> 5,10-Methylenetetrahydrofolate + Ammonia + CO2 + NADH + H+ (R01221, EC 1.4.1.27). Catalysed by glycine cleavage system P protein (glycine dehydrogenase): 122634052; dihydrolipoyl dehydrogenase: 122635787; glycine cleavage system T protein (aminomethyltransferase): 122632253; glycine cleavage system H protein: ppl (122633501).

Cysteine biosynthesis, homocysteine + serine => cysteine (module M00338, complete in this genome)
(1) L-Serine + L-Homocysteine => L-Cystathionine. L-Serine + L-Homocysteine <=> L-Cystathionine + H2O (R01290, EC 4.2.1.22). Catalysed by cystathionine beta-synthase: Cbs (122627284).
(2) L-Cystathionine <=> L-Cysteine. L-Cystathionine + H2O <=> L-Cysteine + Ammonia + 2-Oxobutanoate (R01001, EC 4.4.1.1). Catalysed by cystathionine gamma-lyase: Cth (122627824).

Further reactions
Glycine <=> L-Serine. 5,10-Methylenetetrahydrofolate + Glycine + H2O <=> Tetrahydrofolate + L-Serine (R00945, EC 2.1.2.1). Catalysed by glycine hydroxymethyltransferase: Shmt (122628748).
Sarcosine => Glycine. Sarcosine + Tetrahydrofolate + Electron-transferring flavoprotein <=> Glycine + 5,10-Methylenetetrahydrofolate + Reduced electron-transferring flavoprotein (R00611, EC 1.5.8.3). Catalysed by sarcosine dehydrogenase: 122638164.
Betaine aldehyde => Betaine. Betaine aldehyde + NAD+ + H2O <=> Betaine + NADH + 2 H+ (R02565, EC 1.2.1.8). Catalysed by aldehyde dehydrogenase family 7 member A1: Aldh7A1 (122631667).
Betaine aldehyde => Betaine. Betaine aldehyde + NADP+ + H2O <=> Betaine + NADPH + 2 H+ (R02566, EC 1.2.1.8). Catalysed by aldehyde dehydrogenase family 7 member A1: Aldh7A1.
L-Threonine <=> Glycine. L-Threonine <=> Glycine + Acetaldehyde (R00751, EC 4.1.2.48). Catalysed by threonine aldolase: 122637549.
Glycine => Glyoxylate. Glycine + H2O + Oxygen <=> Glyoxylate + Ammonia + Hydrogen peroxide (R00366, EC 1.4.3.3). Catalysed by D-amino-acid oxidase: Daao2 (122636678).
Glycine <=> Sarcosine. S-Adenosyl-L-methionine + Glycine <=> S-Adenosyl-L-homocysteine + Sarcosine (R00367, EC 2.1.1.20). Catalysed by glycine N-methyltransferase: Gnmt (122631351).
Glycine <=> L-2-Amino-3-oxobutanoic acid. Acetyl-CoA + Glycine <=> CoA + L-2-Amino-3-oxobutanoic acid (R00371, EC 2.3.1.29). Catalysed by glycine C-acetyltransferase: Gcat (122637740).
Aminoacetone => Methylglyoxal. Aminoacetone + H2O + Oxygen <=> Methylglyoxal + Ammonia + Hydrogen peroxide (R02529, EC 1.4.3.4). Catalysed by monoamine oxidase: 122632945.
Glycine <=> Glyoxylate. Glycine + 2-Oxoglutarate <=> Glyoxylate + L-Glutamate (R00372, EC 2.6.1.44). Catalysed by alanine-glyoxylate transaminase / (R)-3-amino-2-methylpropionate-pyruvate transaminase: 122635418; alanine-glyoxylate transaminase / serine-glyoxylate transaminase / serine-pyruvate transaminase: Agxt (122637368).
Glycine => 5-Aminolevulinate. Succinyl-CoA + Glycine <=> 5-Aminolevulinate + CoA + CO2 (R00830, EC 2.3.1.37). Catalysed by 5-aminolevulinate synthase: Alas (122629851).
Glycine <=> L-Allothreonine. L-Allothreonine <=> Glycine + Acetaldehyde (R06171, EC 4.1.2.48). Catalysed by threonine aldolase: 122637549.
L-Threonine => L-2-Amino-3-oxobutanoic acid. L-Threonine + NAD+ <=> L-2-Amino-3-oxobutanoic acid + NADH + H+ (R01465, EC 1.1.1.103). Catalysed by threonine 3-dehydrogenase: Tdh (122632441).
L-Serine <=> Hydroxypyruvate. L-Serine + Pyruvate <=> Hydroxypyruvate + L-Alanine (R00585, EC 2.6.1.51). Catalysed by alanine-glyoxylate transaminase / serine-glyoxylate transaminase / serine-pyruvate transaminase: Agxt.
L-Serine <=> Glycine. L-Serine + Glyoxylate <=> Hydroxypyruvate + Glycine (R00588, EC 2.6.1.45). Catalysed by alanine-glyoxylate transaminase / serine-glyoxylate transaminase / serine-pyruvate transaminase: Agxt.
L-Serine => L-Cysteine. L-Serine + Hydrogen sulfide <=> L-Cysteine + H2O (R00891, EC 4.2.1.22). Catalysed by cystathionine beta-synthase: Cbs.
D-Glycerate <=> Hydroxypyruvate. D-Glycerate + NAD+ <=> Hydroxypyruvate + NADH + H+ (R01388, EC 1.1.1.81). Catalysed by glyoxylate/hydroxypyruvate reductase: 122628410, 122631372.
D-Glycerate <=> Hydroxypyruvate. D-Glycerate + NADP+ <=> Hydroxypyruvate + NADPH + H+ (R01392, EC 1.1.1.79, 1.1.1.81). Catalysed by glyoxylate/hydroxypyruvate reductase: 122628410, 122631372.
D-Glycerate => 2-Phospho-D-glycerate. D-Glycerate + ATP <=> 2-Phospho-D-glycerate + ADP (R08572, EC 2.7.1.165). Catalysed by glycerate 2-kinase: 122630563, 122634709.
2-Phospho-D-glycerate <=> 3-Phospho-D-glycerate (R01518, EC 5.4.2.11). Catalysed by 2,3-bisphosphoglycerate-dependent phosphoglycerate mutase: Pglym78 (122635889).

Modules complete in this genome
Serine biosynthesis, glycerate-3P => serine (M00020)
Cysteine biosynthesis, homocysteine + serine => cysteine (M00338)
Glycine cleavage system (M00621)
